A KEGG organism pathway
Organism: Hippoglossus hippoglossus (Atlantic halibut) (Eukaryotes > Animals > Fishes > other Teleostei)
Derived from the reference map by orthology, which does not show that the pathway is active here.

[Reaction sequence 1 (genes listed for only part of it)]
1) 5-Phospho-alpha-D-ribose 1-diphosphate + L-Glutamine => 5-Phosphoribosylamine. 5-Phosphoribosylamine + Diphosphate + L-Glutamate <=> L-Glutamine + 5-Phospho-alpha-D-ribose 1-diphosphate + H2O (R01072, EC 2.4.2.14). Catalysed by amidophosphoribosyltransferase: ppat (117760550).
2) 5-Phosphoribosylamine => 5'-Phosphoribosylglycinamide. ATP + 5-Phosphoribosylamine + Glycine <=> ADP + Orthophosphate + 5'-Phosphoribosylglycinamide (R04144, EC 6.3.4.13). Catalysed by phosphoribosylamine--glycine ligase / phosphoribosylglycinamide formyltransferase / phosphoribosylformylglycinamidine cyclo-ligase: gart (117775805).
3) 5'-Phosphoribosylglycinamide => 5'-Phosphoribosyl-N-formylglycinamide. 10-Formyltetrahydrofolate + 5'-Phosphoribosylglycinamide <=> Tetrahydrofolate + 5'-Phosphoribosyl-N-formylglycinamide (R04325, EC 2.1.2.2). Catalysed by phosphoribosylamine--glycine ligase / phosphoribosylglycinamide formyltransferase / phosphoribosylformylglycinamidine cyclo-ligase: gart.
4) 5'-Phosphoribosyl-N-formylglycinamide => 2-(Formamido)-N1-(5'-phosphoribosyl)acetamidine. ATP + 5'-Phosphoribosyl-N-formylglycinamide + L-Glutamine + H2O <=> ADP + Orthophosphate + 2-(Formamido)-N1-(5'-phosphoribosyl)acetamidine + L-Glutamate (R04463, EC 6.3.5.3). Catalysed by phosphoribosylformylglycinamidine synthase: pfas (117760823).
5) 2-(Formamido)-N1-(5'-phosphoribosyl)acetamidine => Aminoimidazole ribotide. ATP + 2-(Formamido)-N1-(5'-phosphoribosyl)acetamidine <=> ADP + Orthophosphate + Aminoimidazole ribotide (R04208, EC 6.3.3.1). Catalysed by phosphoribosylamine--glycine ligase / phosphoribosylglycinamide formyltransferase / phosphoribosylformylglycinamidine cyclo-ligase: gart.
6) Aminoimidazole ribotide => 5-Carboxyamino-1-(5-phospho-D-ribosyl)imidazole. Reaction R07404. No gene is listed for this step.
7) 5-Carboxyamino-1-(5-phospho-D-ribosyl)imidazole <=> 1-(5-Phospho-D-ribosyl)-5-amino-4-imidazolecarboxylate. Reaction R07405. No gene is listed for this step.
Alternative to steps 6-7: Aminoimidazole ribotide <=> 1-(5-Phospho-D-ribosyl)-5-amino-4-imidazolecarboxylate. 1-(5-Phospho-D-ribosyl)-5-amino-4-imidazolecarboxylate <=> Aminoimidazole ribotide + CO2 (R04209, EC 4.1.1.21). Catalysed by phosphoribosylaminoimidazole carboxylase / phosphoribosylaminoimidazole-succinocarboxamide synthase: paics (117760547).
8) 1-(5-Phospho-D-ribosyl)-5-amino-4-imidazolecarboxylate <=> 1-(5'-Phosphoribosyl)-5-amino-4-(N-succinocarboxamide)-imidazole. ATP + 1-(5-Phospho-D-ribosyl)-5-amino-4-imidazolecarboxylate + L-Aspartate <=> ADP + Orthophosphate + 1-(5'-Phosphoribosyl)-5-amino-4-(N-succinocarboxamide)-imidazole (R04591, EC 6.3.2.6). Catalysed by phosphoribosylaminoimidazole carboxylase / phosphoribosylaminoimidazole-succinocarboxamide synthase: paics.
9) 1-(5'-Phosphoribosyl)-5-amino-4-(N-succinocarboxamide)-imidazole <=> 1-(5'-Phosphoribosyl)-5-amino-4-imidazolecarboxamide. 1-(5'-Phosphoribosyl)-5-amino-4-(N-succinocarboxamide)-imidazole <=> Fumarate + 1-(5'-Phosphoribosyl)-5-amino-4-imidazolecarboxamide (R04559, EC 4.3.2.2). Catalysed by adenylosuccinate lyase: adsl (117766564).
10) 1-(5'-Phosphoribosyl)-5-amino-4-imidazolecarboxamide => 1-(5'-Phosphoribosyl)-5-formamido-4-imidazolecarboxamide. 10-Formyltetrahydrofolate + 1-(5'-Phosphoribosyl)-5-amino-4-imidazolecarboxamide <=> Tetrahydrofolate + 1-(5'-Phosphoribosyl)-5-formamido-4-imidazolecarboxamide (R04560, EC 2.1.2.3). Catalysed by phosphoribosylaminoimidazolecarboxamide formyltransferase / IMP cyclohydrolase: atic (117754565).
11) 1-(5'-Phosphoribosyl)-5-formamido-4-imidazolecarboxamide <=> IMP. IMP + H2O <=> 1-(5'-Phosphoribosyl)-5-formamido-4-imidazolecarboxamide (R01127, EC 3.5.4.10). Catalysed by phosphoribosylaminoimidazolecarboxamide formyltransferase / IMP cyclohydrolase: atic.

[Reaction sequence 2]
1) AMP => IMP. AMP + H2O <=> IMP + Ammonia (R00181, EC 3.5.4.6). Catalysed by AMP deaminase: 117761785, 117762784, ampd3a (117757945), ampd2b (117764867), ampd1 (117765292).
2) IMP => Inosine. IMP + H2O <=> Inosine + Orthophosphate (R01126, EC 3.1.3.5). Catalysed by 5'-nucleotidase: 117753021, 117755551, 117763043, nt5c2a (117775901), nt5c2b (117770616), nt5c1aa (117771166), 117758104, nt5c2l1 (117771576); 5'-nucleotidase: nt5e (117758718).
3) From the substrate of step 1: AMP => Adenosine. AMP + H2O <=> Adenosine + Orthophosphate (R00183, EC 3.1.3.5). Catalysed by 5'-nucleotidase: 117753021, 117755551, 117763043, nt5c2a, nt5c2b, nt5c1aa, 117758104, nt5c2l1; 5'-nucleotidase: nt5e.
4) Adenosine => Inosine. Adenosine + H2O <=> Inosine + Ammonia (R01560, EC 3.5.4.4). Catalysed by adenosine deaminase: ada (117764358); adenosine deaminase CECR1: ada2a (117763251), ada2b (117757205).
5) Inosine <=> Hypoxanthine. Inosine + Orthophosphate <=> Hypoxanthine + alpha-D-Ribose 1-phosphate (R01863, EC 2.4.2.1). Catalysed by purine-nucleoside phosphorylase: 117778448, 117779126, 117779127, pnp4a (117761041), pnp4b (117762653), pnp6 (117763244).
6) Hypoxanthine => Xanthine. Hypoxanthine + NAD+ + H2O <=> Xanthine + NADH + H+ (R01768, EC 1.17.1.4). Catalysed by xanthine dehydrogenase/oxidase: xdh (117772694). Alternatively: Hypoxanthine + Oxygen + H2O <=> Xanthine + Hydrogen peroxide (R01769, EC 1.17.3.2). Catalysed by xanthine dehydrogenase/oxidase: xdh.
7) Xanthine => Urate. Xanthine + NAD+ + H2O <=> Urate + NADH + H+ (R02103, EC 1.17.1.4). Catalysed by xanthine dehydrogenase/oxidase: xdh. Alternatively: Xanthine + H2O + Oxygen <=> Urate + Hydrogen peroxide (R02107, EC 1.17.3.2). Catalysed by xanthine dehydrogenase/oxidase: xdh.

[Reaction sequence 3]
1) Xanthine => Urate. Reaction R02103 (xdh), as in step 7 of reaction sequence 2. Alternatively: Reaction R02107 (xdh), as in step 7 of reaction sequence 2.
2) Urate => 5-Hydroxyisourate. Urate + Oxygen + H2O <=> 5-Hydroxyisourate + Hydrogen peroxide (R02106, EC 1.7.3.3). Catalysed by urate oxidase: uox (117759928).
3) 5-Hydroxyisourate => 5-Hydroxy-2-oxo-4-ureido-2,5-dihydro-1H-imidazole-5-carboxylate. 5-Hydroxyisourate + H2O <=> 5-Hydroxy-2-oxo-4-ureido-2,5-dihydro-1H-imidazole-5-carboxylate (R06601, EC 3.5.2.17). Catalysed by 5-hydroxyisourate hydrolase: 117762559, 117759232.
4) 5-Hydroxy-2-oxo-4-ureido-2,5-dihydro-1H-imidazole-5-carboxylate => (S)-Allantoin. 5-Hydroxy-2-oxo-4-ureido-2,5-dihydro-1H-imidazole-5-carboxylate <=> (S)-Allantoin + CO2 (R06604, EC 4.1.1.97). Catalysed by 2-oxo-4-hydroxy-4-carboxy-5-ureidoimidazoline decarboxylase: 117754145, 117754146.
5) (S)-Allantoin <=> Allantoate. (S)-Allantoin + H2O <=> Allantoate (R02425, EC 3.5.2.5). Catalysed by allantoinase: zgc:103559 (117760292).
6) Allantoate <=> Urea. Allantoate + H2O <=> (S)-Ureidoglycolate + Urea (R02422, EC 3.5.3.4). Catalysed by allantoicase: allc (117758777).

[Reaction sequence 4]
1) IMP => N6-(1,2-Dicarboxyethyl)-AMP. GTP + IMP + L-Aspartate <=> GDP + Orthophosphate + N6-(1,2-Dicarboxyethyl)-AMP (R01135, EC 6.3.4.4). Catalysed by adenylosuccinate synthase: adss2l (117774039), adss1 (117755635), adss2 (117775232).
2) N6-(1,2-Dicarboxyethyl)-AMP => AMP. N6-(1,2-Dicarboxyethyl)-AMP <=> Fumarate + AMP (R01083, EC 4.3.2.2). Catalysed by adenylosuccinate lyase: adsl.
3) AMP <=> ADP. ATP + AMP <=> 2 ADP (R00127, EC 2.7.4.3). Catalysed by adenylate kinase: ak1 (117772186), ak4 (117759888), ak8 (117767747), ak2 (117770995), ak5 (117777673), 117758592; adenylate kinase: ak6 (117767897); adenylate/nucleoside-diphosphate kinase: 117758557, 117758823. Alternatively: Nucleoside triphosphate + AMP <=> NDP + ADP (R00333, EC 2.7.4.10). Catalysed by nucleoside-triphosphate--adenylate kinase: ak3 (117771606).
4) ADP <=> ATP. ATP + NDP <=> ADP + Nucleoside triphosphate (R00331, EC 2.7.4.6). Catalysed by nucleoside-diphosphate kinase: 117766033, nme3 (117766772), nme4 (117766774), nme7 (117760497), 117752401, nme6 (117758499); adenylate/nucleoside-diphosphate kinase: 117758557, 117758823.

[Reaction sequence 5]
1) IMP => Xanthosine 5'-phosphate. IMP + NAD+ + H2O <=> Xanthosine 5'-phosphate + NADH + H+ (R01130, EC 1.1.1.205). Catalysed by IMP dehydrogenase: impdh1a (117763389), impdh1b (117757457), impdh2 (117764288).
2) Xanthosine 5'-phosphate => GMP. ATP + Xanthosine 5'-phosphate + Ammonia <=> AMP + Diphosphate + GMP (R01230, EC 6.3.5.2). Catalysed by GMP synthase (glutamine-hydrolysing): gmps (117772423). Alternatively: ATP + Xanthosine 5'-phosphate + L-Glutamine + H2O <=> AMP + Diphosphate + GMP + L-Glutamate (R01231, EC 6.3.5.2). Catalysed by GMP synthase (glutamine-hydrolysing): gmps.
3) GMP <=> GDP. ATP + GMP <=> ADP + GDP (R00332, EC 2.7.4.8). Catalysed by guanylate kinase: guk1a (117778867), guk1b (117759974).
4) GDP <=> GTP. ATP + GDP <=> ADP + GTP (R00330, EC 2.7.4.6). Catalysed by nucleoside-diphosphate kinase: 117766033, nme3, nme4, nme7, 117752401, nme6; adenylate/nucleoside-diphosphate kinase: 117758557, 117758823.

[Reaction sequence 6]
1) GMP => Guanosine. GMP + H2O <=> Guanosine + Orthophosphate (R01227, EC 3.1.3.5). Catalysed by 5'-nucleotidase: 117753021, 117755551, 117763043, nt5c2a, nt5c2b, nt5c1aa, 117758104, nt5c2l1; 5'-nucleotidase: nt5e.
2) Guanosine <=> Guanine. Guanosine + Orthophosphate <=> Guanine + alpha-D-Ribose 1-phosphate (R02147, EC 2.4.2.1). Catalysed by purine-nucleoside phosphorylase: 117778448, 117779126, 117779127, pnp4a, pnp4b, pnp6.
3) Guanine => Xanthine. Guanine + H2O <=> Xanthine + Ammonia (R01676, EC 3.5.4.3). Catalysed by guanine deaminase: gda (117768453).
4) Xanthine => Urate. Reaction R02103 (xdh), as in step 7 of reaction sequence 2. Alternatively: Reaction R02107 (xdh), as in step 7 of reaction sequence 2.

[Reaction sequence 7]
1) ADP => dADP. dADP + Thioredoxin disulfide + H2O <=> Thioredoxin + ADP (R02017, EC 1.17.4.1). Catalysed by ribonucleoside-diphosphate reductase subunit M1: 117772415, 117773971; ribonucleoside-diphosphate reductase subunit M2: rrm2b (117770343), 117758742, 117758743.
2) dADP <=> dATP. ATP + dADP <=> ADP + dATP (R01137, EC 2.7.4.6). Catalysed by nucleoside-diphosphate kinase: 117766033, nme3, nme4, nme7, 117752401, nme6; adenylate/nucleoside-diphosphate kinase: 117758557, 117758823.
3) New starting compound: GDP => dGDP. dGDP + Thioredoxin disulfide + H2O <=> GDP + Thioredoxin (R02019, EC 1.17.4.1). Catalysed by ribonucleoside-diphosphate reductase subunit M1: 117772415, 117773971; ribonucleoside-diphosphate reductase subunit M2: rrm2b, 117758742, 117758743.
4) dGDP <=> dGTP. ATP + dGDP <=> ADP + dGTP (R01857, EC 2.7.4.6). Catalysed by nucleoside-diphosphate kinase: 117766033, nme3, nme4, nme7, 117752401, nme6; adenylate/nucleoside-diphosphate kinase: 117758557, 117758823.
5) New starting compound: CDP => dCDP. dCDP + Thioredoxin disulfide + H2O <=> Thioredoxin + CDP (R02024, EC 1.17.4.1). Catalysed by ribonucleoside-diphosphate reductase subunit M1: 117772415, 117773971; ribonucleoside-diphosphate reductase subunit M2: rrm2b, 117758742, 117758743.
6) dCDP => dCTP. ATP + dCDP <=> ADP + dCTP (R02326, EC 2.7.4.6). Catalysed by nucleoside-diphosphate kinase: 117766033, nme3, nme4, nme7, 117752401, nme6; adenylate/nucleoside-diphosphate kinase: 117758557, 117758823.
7) New starting compound: UDP => dUDP. dUDP + Thioredoxin disulfide + H2O <=> Thioredoxin + UDP (R02018, EC 1.17.4.1). Catalysed by ribonucleoside-diphosphate reductase subunit M1: 117772415, 117773971; ribonucleoside-diphosphate reductase subunit M2: rrm2b, 117758742, 117758743.
8) dUDP => dUTP. ATP + dUDP <=> ADP + dUTP (R02331, EC 2.7.4.6). Catalysed by nucleoside-diphosphate kinase: 117766033, nme3, nme4, nme7, 117752401, nme6; adenylate/nucleoside-diphosphate kinase: 117758557, 117758823.

[Further reactions]
D-Ribose 5-phosphate => 5-Phospho-alpha-D-ribose 1-diphosphate. ATP + D-Ribose 5-phosphate <=> AMP + 5-Phospho-alpha-D-ribose 1-diphosphate (R01049, EC 2.7.6.1). Catalysed by ribose-phosphate pyrophosphokinase: prps1b (117768980), 117775664.
1-(5'-Phosphoribosyl)-5-amino-4-imidazolecarboxamide <=> 5-Amino-4-imidazolecarboxyamide. 1-(5'-Phosphoribosyl)-5-amino-4-imidazolecarboxamide + Diphosphate <=> 5-Amino-4-imidazolecarboxyamide + 5-Phospho-alpha-D-ribose 1-diphosphate (R04378, EC 2.4.2.7). Catalysed by adenine phosphoribosyltransferase: aprt (117775921).
Hypoxanthine => IMP. IMP + Diphosphate <=> Hypoxanthine + 5-Phospho-alpha-D-ribose 1-diphosphate (R01132, EC 2.4.2.8). Catalysed by hypoxanthine phosphoribosyltransferase: hprt1l (117762855), hprt1 (117769864).
Adenine <=> Deoxyadenosine. Deoxyadenosine + Orthophosphate <=> Adenine + 2-Deoxy-D-ribose 1-phosphate (R02557, EC 2.4.2.1). Catalysed by purine-nucleoside phosphorylase: 117778448, 117779126, 117779127, pnp4a, pnp4b, pnp6.
Deoxyadenosine => dAMP. ATP + Deoxyadenosine <=> ADP + dAMP (R02089, EC 2.7.1.76). Catalysed by deoxycitidine/deoxyadenosine/deoxyguanosine kinase: dck (117772112), 117759014, 117759015.
dAMP <=> dADP. ATP + dAMP <=> ADP + dADP (R01547, EC 2.7.4.3). Catalysed by adenylate kinase: ak1, ak4, ak8, ak2, ak5, 117758592; adenylate kinase: ak6; adenylate/nucleoside-diphosphate kinase: 117758557, 117758823.
dAMP <=> Deoxyadenosine. dAMP + H2O <=> Deoxyadenosine + Orthophosphate (R02088, EC 3.1.3.5, 3.1.3.89). Catalysed by 5'-nucleotidase: 117753021, 117755551, 117763043, nt5c2a, nt5c2b, nt5c1aa, 117758104, nt5c2l1; 5'-deoxynucleotidase: hddc2 (117758895); 5'-nucleotidase: nt5e.
Deoxyadenosine => Deoxyinosine. Deoxyadenosine + H2O <=> Deoxyinosine + Ammonia (R02556, EC 3.5.4.4). Catalysed by adenosine deaminase: ada; adenosine deaminase CECR1: ada2a, ada2b.
Deoxyinosine <=> Hypoxanthine. Deoxyinosine + Orthophosphate <=> Hypoxanthine + 2-Deoxy-D-ribose 1-phosphate (R02748, EC 2.4.2.1). Catalysed by purine-nucleoside phosphorylase: 117778448, 117779126, 117779127, pnp4a, pnp4b, pnp6.
Adenine => 8-Hydroxyadenine. Adenine + NAD+ + H2O <=> 8-Hydroxyadenine + NADH + H+ (R12987, EC 1.17.1.4). Catalysed by xanthine dehydrogenase/oxidase: xdh.
8-Hydroxyadenine => 2,8-Dihydroxyadenine. 8-Hydroxyadenine + NAD+ + H2O <=> 2,8-Dihydroxyadenine + NADH + H+ (R12988, EC 1.17.1.4). Catalysed by xanthine dehydrogenase/oxidase: xdh.
8-Hydroxyadenine => 2,8-Dihydroxyadenine. 8-Hydroxyadenine + H2O + Oxygen <=> 2,8-Dihydroxyadenine + Hydrogen peroxide (R12990, EC 1.17.3.2). Catalysed by xanthine dehydrogenase/oxidase: xdh.
Adenine => 8-Hydroxyadenine. Adenine + H2O + Oxygen <=> 8-Hydroxyadenine + Hydrogen peroxide (R12989, EC 1.17.3.2). Catalysed by xanthine dehydrogenase/oxidase: xdh.
AMP <=> Adenine. AMP + Diphosphate <=> Adenine + 5-Phospho-alpha-D-ribose 1-diphosphate (R00190, EC 2.4.2.7). Catalysed by adenine phosphoribosyltransferase: aprt.
Adenosine <=> AMP. ATP + Adenosine <=> ADP + AMP (R00185, EC 2.7.1.20). Catalysed by adenosine kinase: adka (117775990), adkb (117752703).
Adenosine <=> Adenine. Adenosine + Orthophosphate <=> Adenine + alpha-D-Ribose 1-phosphate (R01561, EC 2.4.2.1). Catalysed by purine-nucleoside phosphorylase: 117778448, 117779126, 117779127, pnp4a, pnp4b, pnp6.
Xanthine => Xanthosine 5'-phosphate. Xanthosine 5'-phosphate + Diphosphate <=> Xanthine + 5-Phospho-alpha-D-ribose 1-diphosphate (R02142, EC 2.4.2.8). Catalysed by hypoxanthine phosphoribosyltransferase: hprt1l, hprt1.
Xanthosine 5'-phosphate => Xanthosine. Xanthosine 5'-phosphate + H2O <=> Xanthosine + Orthophosphate (R02719, EC 3.1.3.5). Catalysed by 5'-nucleotidase: 117753021, 117755551, 117763043, nt5c2a, nt5c2b, nt5c1aa, 117758104, nt5c2l1; 5'-nucleotidase: nt5e.
Xanthosine <=> Xanthine. Xanthosine + Orthophosphate <=> Xanthine + alpha-D-Ribose 1-phosphate (R02297, EC 2.4.2.1). Catalysed by purine-nucleoside phosphorylase: 117778448, 117779126, 117779127, pnp4a, pnp4b, pnp6.
ADP => AMP. ADP + H2O <=> AMP + Orthophosphate (R00122, EC 3.6.1.5). Catalysed by apyrase: entpd3 (117776652), entpd1 (117752556).
P1,P4-Bis(5'-adenosyl)tetraphosphate => ATP. P1,P4-Bis(5'-adenosyl)tetraphosphate + H2O <=> ATP + AMP (R00184, EC 3.6.1.17). Catalysed by bis(5'-nucleosidyl)-tetraphosphatase: nudt2 (117762239).
ATP => ADP. ATP + H2O <=> ADP + Orthophosphate (R00086, EC 3.6.1.15, 3.6.1.5, 3.6.1.-). Catalysed by adenosinetriphosphatase: 117767847, 117771824; apyrase: entpd3, entpd1; nucleoside-triphosphatase: ntpcr (117775297).
ATP => AMP. ATP + H2O <=> AMP + Diphosphate (R00087, EC 3.6.1.9). Catalysed by ectonucleotide pyrophosphatase/phosphodiesterase family member 1/3: 117771071, enpp1 (117758821).
ATP => 3',5'-Cyclic AMP. ATP <=> 3',5'-Cyclic AMP + Diphosphate (R00089, EC 4.6.1.1). Catalysed by adenylate cyclase 1: 117760300, 117778082; adenylate cyclase 2: adcy2b (117770401), adcy2a (117777130); adenylate cyclase 3: adcy3a (117777341), 117758850; adenylate cyclase 5: adcy5 (117754990); adenylate cyclase 6: 117764056, 117764768; adenylate cyclase 7: adcy7 (117759592); adenylate cyclase 8: adcy8 (117778572), 117778677, si:dkey-206f10.1 (117758266); adenylate cyclase 9: 117766860, adcy9a (117761437).
3',5'-Cyclic AMP => AMP. 3',5'-Cyclic AMP + H2O <=> AMP (R00191, EC 3.1.4.17, 3.1.4.53). Catalysed by cAMP-specific phosphodiesterase 4: pde4ba (117759734), pde4a (117766956), 117760623, pde4d (117767979), pde4ca (117777996), 117778038, 117765145; cGMP-inhibited 3',5'-cyclic phosphodiesterase B: pde3b (117755388); dual 3',5'-cyclic-AMP and -GMP phosphodiesterase 11: pde11a (117754732), pde11al (117776341); calcium/calmodulin-dependent 3',5'-cyclic nucleotide phosphodiesterase: pde1cb (117778254), pde1ca (117753618), pde1a (117754435), 117761473; cGMP-dependent 3',5'-cyclic phosphodiesterase: pde2a (117772625); high affinity cAMP-specific 3',5'-cyclic phosphodiesterase 7: pde7a (117753820), 117758407; high affinity cAMP-specific and IBMX-insensitive 3',5'-cyclic phosphodiesterase 8: pde8a (117754301), pde8b (117771702); cAMP and cAMP-inhibited cGMP 3',5'-cyclic phosphodiesterase 10: pde10a (117775321); cGMP-inhibited 3',5'-cyclic phosphodiesterase A: 117773398, 117763341.
GMP => IMP. IMP + Ammonia + NADP+ <=> GMP + NADPH + H+ (R01134, EC 1.7.1.7). Catalysed by GMP reductase: gmpr2 (117779301), gmpr (117770613).
Guanine => GMP. GMP + Diphosphate <=> Guanine + 5-Phospho-alpha-D-ribose 1-diphosphate (R01229, EC 2.4.2.8). Catalysed by hypoxanthine phosphoribosyltransferase: hprt1l, hprt1.
GDP => GMP. GDP + H2O <=> GMP + Orthophosphate (R00328, EC 3.6.1.5, 3.6.1.6). Catalysed by apyrase: entpd3, entpd1; ectonucleoside triphosphate diphosphohydrolase 5/6: entpd6 (117775183), entpd5a (117755947), entpd5b (117758345); soluble calcium-activated nucleotidase 1: cant1a (117765688), cant1b (117766134); ectonucleoside triphosphate diphosphohydrolase 4: entpd4 (117768451).
dGTP => dGMP. dGTP + H2O <=> dGMP + Diphosphate (R01855, EC 3.6.1.-). Catalysed by XTP/dITP diphosphohydrolase: itpa (117760239).
dGMP <=> Deoxyguanosine. dGMP + H2O <=> Deoxyguanosine + Orthophosphate (R01968, EC 3.1.3.5, 3.1.3.89). Catalysed by 5'-nucleotidase: 117753021, 117755551, 117763043, nt5c2a, nt5c2b, nt5c1aa, 117758104, nt5c2l1; 5'-deoxynucleotidase: hddc2; 5'-nucleotidase: nt5e.
Deoxyguanosine <=> dGMP. ATP + Deoxyguanosine <=> ADP + dGMP (R01967, EC 2.7.1.113). Catalysed by deoxycitidine/deoxyadenosine/deoxyguanosine kinase: dck, 117759014, 117759015; deoxyguanosine kinase: dguok (117768503).
dGMP <=> dGDP. ATP + dGMP <=> ADP + dGDP (R02090, EC 2.7.4.8). Catalysed by guanylate kinase: guk1a, guk1b.
N6-Succino-2-amino-2'-deoxyadenylate => dZMP. N6-Succino-2-amino-2'-deoxyadenylate <=> dZMP + Fumarate (R12851, EC 4.3.2.2). Catalysed by adenylosuccinate lyase: adsl.
dZMP => dZDP. dZMP + ATP <=> dZDP + ADP (R12852, EC 2.7.4.8). Catalysed by guanylate kinase: guk1a, guk1b.
dZDP => dZTP. dZDP + ATP <=> dZTP + ADP (R12853, EC 2.7.4.6). Catalysed by nucleoside-diphosphate kinase: 117766033, nme3, nme4, nme7, 117752401, nme6.
Deoxyguanosine <=> Guanine. Deoxyguanosine + Orthophosphate <=> Guanine + 2-Deoxy-D-ribose 1-phosphate (R01969, EC 2.4.2.1). Catalysed by purine-nucleoside phosphorylase: 117778448, 117779126, 117779127, pnp4a, pnp4b, pnp6.
GTP => GDP. GTP + H2O <=> GDP + Orthophosphate (R00335, EC 3.6.1.5). Catalysed by apyrase: entpd3, entpd1.
GTP => GMP. GTP + H2O <=> GMP + Diphosphate (R00426, EC 3.6.1.9). Catalysed by ectonucleotide pyrophosphatase/phosphodiesterase family member 1/3: 117771071, enpp1.
Guanosine 3'-diphosphate 5'-triphosphate <=> Guanosine 3',5'-bis(diphosphate). Guanosine 3'-diphosphate 5'-triphosphate + H2O <=> Guanosine 3',5'-bis(diphosphate) + Orthophosphate (R03409, EC 3.6.1.11). Catalysed by exopolyphosphatase: prune1 (117776484).
Guanosine 3',5'-bis(diphosphate) <=> GDP. Guanosine 3',5'-bis(diphosphate) + H2O <=> GDP + Diphosphate (R00336, EC 3.1.7.2). Catalysed by guanosine-3',5'-bis(diphosphate) 3'-pyrophosphohydrolase: hddc3 (117753933).
GTP => 3',5'-Cyclic GMP. GTP <=> 3',5'-Cyclic GMP + Diphosphate (R00434, EC 4.6.1.1, 4.6.1.2). Catalysed by guanylate cyclase, other: 117769554, 117777276; adenylate cyclase 1: 117760300, 117778082; adenylate cyclase 2: adcy2b, adcy2a; adenylate cyclase 3: adcy3a, 117758850; adenylate cyclase 5: adcy5; adenylate cyclase 6: 117764056, 117764768; adenylate cyclase 7: adcy7; adenylate cyclase 8: adcy8, 117778677, si:dkey-206f10.1; adenylate cyclase 9: 117766860, adcy9a; guanylate cyclase soluble subunit alpha: gucy1a2 (117772918), gucy1a1 (117752209); guanylate cyclase soluble subunit beta: gucy1b1 (117752889), gucy1b2 (117778551); heat-stable enterotoxin receptor: si:ch73-139e5.4 (117753420), gucy2c (117766298); guanylate cyclase 2D/E: 117779228; guanylate cyclase 2F: gucy2f (117772308), gc2 (117752088); atrial natriuretic peptide receptor 1: 117776580, 117770788; atrial natriuretic peptide receptor 2: 117759913, 117751838, 117771235; guanylate cyclase 2G: gucy2g (117753161).
3',5'-Cyclic GMP => GMP. 3',5'-Cyclic GMP + H2O <=> GMP (R01234, EC 3.1.4.17, 3.1.4.35). Catalysed by rod cGMP-specific 3',5'-cyclic phosphodiesterase subunit alpha: pde6a (117769420); cGMP-inhibited 3',5'-cyclic phosphodiesterase B: pde3b; dual 3',5'-cyclic-AMP and -GMP phosphodiesterase 11: pde11a, pde11al; calcium/calmodulin-dependent 3',5'-cyclic nucleotide phosphodiesterase: pde1cb, pde1ca, pde1a, 117761473; rod cGMP-specific 3',5'-cyclic phosphodiesterase subunit beta: pde6b (117772102); cone cGMP-specific 3',5'-cyclic phosphodiesterase subunit alpha': 117775197, pde6c (117752463); retinal rod rhodopsin-sensitive cGMP 3',5'-cyclic phosphodiesterase subunit delta: pde6d (117760107); retinal rod rhodopsin-sensitive cGMP 3',5'-cyclic phosphodiesterase subunit gamma: pde6gb (117752997); retinal cone rhodopsin-sensitive cGMP 3',5'-cyclic phosphodiesterase subunit gamma: pde6hb (117766294), 117768188, 117752640, 117768195; high affinity cGMP-specific 3',5'-cyclic phosphodiesterase 9: pde9al (117772635), pde9a (117754503), 117755042, 117776692; cGMP-specific 3',5'-cyclic phosphodiesterase: pde5ab (117779163), 117768280; cGMP-dependent 3',5'-cyclic phosphodiesterase: pde2a; cAMP and cAMP-inhibited cGMP 3',5'-cyclic phosphodiesterase 10: pde10a; cGMP-inhibited 3',5'-cyclic phosphodiesterase A: 117773398, 117763341.
GTP => P1,P4-Bis(5'-guanosyl) tetraphosphate. P1,P4-Bis(5'-guanosyl) tetraphosphate + H2O <=> GTP + GMP (R01232, EC 3.6.1.17). Catalysed by bis(5'-nucleosidyl)-tetraphosphatase: nudt2.
P1,P3-Bis(5'-adenosyl) triphosphate => ADP. P1,P3-Bis(5'-adenosyl) triphosphate + H2O <=> ADP + AMP (R00187, EC 3.6.1.29). Catalysed by bis(5'-adenosyl)-triphosphatase: fhit (117758688); ectonucleotide pyrophosphatase/phosphodiesterase family member 4: enpp4 (117775423).
ITP => IDP. ITP + H2O <=> IDP + Orthophosphate (R00719, EC 3.6.1.5). Catalysed by apyrase: entpd3, entpd1.
IDP <=> ITP. ATP + IDP <=> ADP + ITP (R00722, EC 2.7.4.6). Catalysed by nucleoside-diphosphate kinase: 117766033, nme3, nme4, nme7, 117752401, nme6; adenylate/nucleoside-diphosphate kinase: 117758557, 117758823.
ITP => IMP. ITP + H2O <=> IMP + Diphosphate (R00720, EC 3.6.1.66). Catalysed by XTP/dITP diphosphohydrolase: itpa.
IDP => IMP. IDP + H2O <=> IMP + Orthophosphate (R00961, EC 3.6.1.5, 3.6.1.6, 3.6.1.64). Catalysed by apyrase: entpd3, entpd1; ectonucleoside triphosphate diphosphohydrolase 5/6: entpd6, entpd5a, entpd5b; soluble calcium-activated nucleotidase 1: cant1a, cant1b; ectonucleoside triphosphate diphosphohydrolase 4: entpd4; U8 snoRNA-decapping enzyme: zgc:103759 (117764281).
ADP-ribose => D-Ribose 5-phosphate. ADP-ribose + H2O <=> AMP + D-Ribose 5-phosphate (R01054, EC 3.6.1.13, 3.6.1.53). Catalysed by manganese-dependent ADP-ribose/CDP-alcohol diphosphatase: adprm (117753109); ADP-ribose diphosphatase / 8-oxo-dGDP phosphatase / ADP-D-ribose pyrophosphorylase: nudt5 (117756994); ADP-ribose diphosphatase: nudt9 (117766751).
alpha-D-Ribose 1-phosphate <=> D-Ribose 5-phosphate (R01057, EC 5.4.2.2, 5.4.2.7). Catalysed by phosphoglucomutase: 117778226, pgm1 (117759710); phosphoglucomutase / phosphopentomutase: pgm2 (117766661).
P1,P4-Bis(5'-xanthosyl) tetraphosphate => XTP. P1,P4-Bis(5'-xanthosyl) tetraphosphate + H2O <=> XTP + Xanthosine 5'-phosphate (R02805, EC 3.6.1.17). Catalysed by bis(5'-nucleosidyl)-tetraphosphatase: nudt2.
XTP => Xanthosine 5'-phosphate. XTP + H2O <=> Xanthosine 5'-phosphate + Diphosphate (R02720, EC 3.6.1.66). Catalysed by XTP/dITP diphosphohydrolase: itpa.
dIDP <=> dITP. ATP + dIDP <=> ADP + dITP (R03530, EC 2.7.4.6). Catalysed by nucleoside-diphosphate kinase: 117766033, nme3, nme4, nme7, 117752401, nme6; adenylate/nucleoside-diphosphate kinase: 117758557, 117758823.
dITP => 2'-Deoxyinosine 5'-phosphate. dITP + H2O <=> 2'-Deoxyinosine 5'-phosphate + Diphosphate (R03531, EC 3.6.1.66). Catalysed by XTP/dITP diphosphohydrolase: itpa.
dIDP => 2'-Deoxyinosine 5'-phosphate. dIDP + H2O <=> 2'-Deoxyinosine 5'-phosphate + Orthophosphate (R10235, EC 3.6.1.64). Catalysed by U8 snoRNA-decapping enzyme: zgc:103759.
Sulfate => Adenylyl sulfate. ATP + Sulfate <=> Diphosphate + Adenylyl sulfate (R00529, EC 2.7.7.4). Catalysed by 3'-phosphoadenosine 5'-phosphosulfate synthase: 117775204, papss1 (117763391).
Adenylyl sulfate => 3'-Phosphoadenylyl sulfate. ATP + Adenylyl sulfate <=> ADP + 3'-Phosphoadenylyl sulfate (R00509, EC 2.7.1.25). Catalysed by 3'-phosphoadenosine 5'-phosphosulfate synthase: 117775204, papss1.

[Compounds on the reference map, across all species]
ATP; ADP; CO2; Ammonia; AMP; GDP; Glycine; DNA; GTP; RNA; Glyoxylate; 3'-Phosphoadenylyl sulfate; Adenosine 3',5'-bisphosphate; Sulfate; L-Glutamine; ITP; Urea; IDP; D-Ribose 5-phosphate; 5-Phospho-alpha-D-ribose 1-diphosphate; IMP; dATP; GMP; Adenine; Carbamoyl phosphate; dADP; Oxalate; Adenosine; Adenylyl sulfate; Guanine; Hypoxanthine; dGTP; HCO3-; Inosine; ADP-ribose; Deoxyguanosine; dAMP; dGDP; dGMP; Urate; Xanthine; Guanosine; Allantoate; Deoxyadenosine; 3',5'-Cyclic AMP; (S)-Ureidoglycolate; alpha-D-Ribose 1-phosphate; Xanthosine 5'-phosphate; XTP; Oxalureate; 3',5'-Cyclic GMP; Guanosine 3',5'-bis(diphosphate); P1,P4-Bis(5'-adenosyl)tetraphosphate; P1,P4-Bis(5'-guanosyl) tetraphosphate; dIDP; dITP; 3'-AMP; Oxamate; Xanthosine; (S)-Ureidoglycine; (R)(-)-Allantoin; (S)-Allantoin; 2',3'-Cyclic AMP; N-Formiminoglycine; 5-Phosphoribosylamine; Aminoimidazole ribotide; Adenosine tetraphosphate; Inosine 5'-tetraphosphate; N6-(1,2-Dicarboxyethyl)-AMP; 5'-Phosphoribosylglycinamide; 5-Amino-4-imidazolecarboxyamide; 5'-Phosphoribosyl-N-formylglycinamide; P1,P4-Bis(5'-xanthosyl) tetraphosphate; Guanosine 3'-diphosphate 5'-triphosphate; 2-(Formamido)-N1-(5'-phosphoribosyl)acetamidine; 1-(5'-Phosphoribosyl)-5-amino-4-imidazolecarboxamide; 1-(5'-Phosphoribosyl)-5-formamido-4-imidazolecarboxamide; 1-(5-Phospho-D-ribosyl)-5-amino-4-imidazolecarboxylate; 1-(5'-Phosphoribosyl)-5-amino-4-(N-succinocarboxamide)-imidazole; 5-Aminoimidazole; Deoxyinosine; Urate-3-ribonucleoside; 5-Ureido-4-imidazole carboxylate; 5-Amino-4-imidazole carboxylate; Acetyl adenylate; Guanosine 3'-phosphate; 2',3'-Cyclic GMP; Imidazolone; 2'-Deoxyinosine 5'-phosphate; P1,P3-Bis(5'-adenosyl) triphosphate; 5'-Benzoylphosphoadenosine; 5'-Butyrylphosphoinosine; 5-Hydroxyisourate; 5-Hydroxy-2-oxo-4-ureido-2,5-dihydro-1H-imidazole-5-carboxylate; 5-Carboxyamino-1-(5-phospho-D-ribosyl)imidazole; N6-Succino-2-amino-2'-deoxyadenylate; dZMP; dZDP; dZTP; 8-Hydroxyadenine; 2,8-Dihydroxyadenine

Name of this pathway: Purine metabolism - Hippoglossus hippoglossus (Atlantic halibut)
KEGG pathway hhip00230
Class: Metabolism > Nucleotide metabolism

[Modules complete in this genome]
De novo purine biosynthesis, PRPP + glutamine => IMP (M00048)
Adenine ribonucleotide biosynthesis, IMP => ADP,ATP (M00049)
Guanine ribonucleotide biosynthesis, IMP => GDP,GTP (M00050)
Deoxyribonucleotide biosynthesis, ADP/GDP/CDP/UDP => dATP/dGTP/dCTP/dUTP (M00053)
PRPP biosynthesis, ribose-5P => PRPP (M00005)
Purine degradation, xanthine => urea (M00546)
Guanine ribonucleotide degradation, GMP => Urate (M00959)
Adenine ribonucleotide degradation, AMP => Urate (M00958)

[Related pathways]
Pentose phosphate pathway; Arginine biosynthesis; Alanine, aspartate and glutamate metabolism; Glycine, serine and threonine metabolism; Histidine metabolism; Glyoxylate and dicarboxylate metabolism; Thiamine metabolism; Riboflavin metabolism; Folate biosynthesis
